Biotin biosynthesis in arsenite-oxidising bacterium NT-25

Genome GCA_902502875.2 (Alphaproteobacteria); 5 of 8 orthologous groups present.

- UbiE, Ubiquinone/menaquinone biosynthesis C-methylase UbiE/MenG (COG2226): RNT25_00409 (CAD6596895.1, 258 aa), RNT25_02525 (CAD6612930.1, 222 aa), RNT25_02530 (CAD6612985.1, 333 aa), RNT25_03676 (CAD6618645.1, 297 aa), RNT25_03717 (CAD6618820.1, 254 aa)
- CypX, Cytochrome P450 (COG2124; EC 1.14.14.46): RNT25_00020 (CAD6595366.1, 467 aa), RNT25_00966 (CAD6601826.1, 419 aa), RNT25_01627 (CAD6604950.1, 415 aa), RNT25_04204 (CAD6628760.1, 419 aa)
  a C2-C8-saturated long-chain fatty acyl-[ACP] + 2 reduced [flavodoxin] + 3 O2 = 6-carboxyhexanoyl-[ACP] + a fatty aldehyde + 2 oxidized [flavodoxin] + 3 H2O + 3 H(+)
- BioF, 7-keto-8-aminopelargonate synthetase (COG0156; EC 2.3.1.47): RNT25_03745 (CAD6618979.1, 404 aa)
  6-carboxyhexanoyl-[ACP] + L-alanine + H(+) = (8S)-8-amino-7-oxononanoate + holo-[ACP] + CO2
- BioA, Adenosylmethionine-8-amino-7-oxononanoate aminotransferase (COG0161; EC 2.6.1.62): RNT25_00044 (CAD6595448.1, 467 aa), RNT25_01348 (CAD6603343.1, 455 aa), RNT25_02742 (CAD6614929.1, 442 aa), RNT25_03906 (CAD6620148.1, 452 aa)
  (8S)-8-amino-7-oxononanoate + S-adenosyl-L-methionine = S-adenosyl-4-methylsulfanyl-2-oxobutanoate + (7R,8S)-7,8-diammoniononanoate
- BirA2, Biotin-protein ligase (COG0340; EC 6.3.4.15): RNT25_01659 (CAD6605246.1, 256 aa)
  biotin + L-lysyl-[protein] + ATP = N(6)-biotinyl-L-lysyl-[protein] + AMP + diphosphate + H(+)
Not found in this genome: BioW (COG1424), BioD (COG0132), BioB (COG0502)
